Organism: Physcomitrium patens
Source: MapMan bin assignment (PLAZA 5.0)

Genes assigned to this bin (4):
- LOC112293658 (transportin-1)
- LOC112278389 (transportin-1)
- LOC112283172 (transportin-1)
- LOC112282492 (transportin-1)

MapMan bin: Protein translocation > nucleus > nucleocytoplasmic transport > cargo receptor activities > import karyopherin (IMB2)
Identifier: 23.5.1.2.3
Parent bin: Protein translocation > nucleus > nucleocytoplasmic transport > cargo receptor activities
